Pathway: Pantothenate and CoA biosynthesis - Cupriavidus taiwanensis
KEGG pathway cti00770
Organism: Cupriavidus taiwanensis (Prokaryotes > Bacteria > Betaproteobacteria > Cupriavidus)
Derived from the reference map by orthology, which does not show that the pathway is active here.
Class: Metabolism > Metabolism of cofactors and vitamins

[Pantothenate biosynthesis, valine/L-aspartate => pantothenate (module M00119, complete in this genome)]
Step 1: L-Valine <=> 3-Methyl-2-oxobutanoic acid. L-Valine + 2-Oxoglutarate <=> 3-Methyl-2-oxobutanoic acid + L-Glutamate (R01214, EC 2.6.1.42). Catalysed by branched-chain amino acid aminotransferase: RALTA_A1402, ilvE (RALTA_A0516).
Step 2: 3-Methyl-2-oxobutanoic acid => 2-Dehydropantoate. 5,10-Methylenetetrahydrofolate + 3-Methyl-2-oxobutanoic acid + H2O <=> Tetrahydrofolate + 2-Dehydropantoate (R01226, EC 2.1.2.11). Catalysed by 3-methyl-2-oxobutanoate hydroxymethyltransferase: panB (RALTA_A2559).
Step 3: 2-Dehydropantoate <=> (R)-Pantoate. (R)-Pantoate + NADP+ <=> 2-Dehydropantoate + NADPH + H+ (R02472, EC 1.1.1.169). Catalysed by 2-dehydropantoate 2-reductase: panE (RALTA_B1517).
Step 4: New starting compound: L-Aspartate => beta-Alanine. L-Aspartate <=> beta-Alanine + CO2 (R00489, EC 4.1.1.11). Catalysed by aspartate 1-decarboxylase: panD (RALTA_A2605).
Step 5: (R)-Pantoate + beta-Alanine => Pantothenate. ATP + (R)-Pantoate + beta-Alanine <=> AMP + Diphosphate + Pantothenate (R02473, EC 6.3.2.1). Catalysed by pantoate--beta-alanine ligase: panC (RALTA_A2433).

[Coenzyme A biosynthesis, pantothenate => CoA (module M00120, complete in this genome)]
Step 1: Pantothenate => D-4'-Phosphopantothenate. ATP + Pantothenate <=> ADP + D-4'-Phosphopantothenate (R03018, EC 2.7.1.33). Catalysed by type III pantothenate kinase: RALTA_A0078.
Step 2: D-4'-Phosphopantothenate => (R)-4'-Phosphopantothenoyl-L-cysteine. CTP + D-4'-Phosphopantothenate + L-Cysteine <=> CMP + Diphosphate + (R)-4'-Phosphopantothenoyl-L-cysteine (R04231, EC 6.3.2.5). Catalysed by phosphopantothenoylcysteine decarboxylase / phosphopantothenate---cysteine ligase: dfp (RALTA_A2523).
Step 3: (R)-4'-Phosphopantothenoyl-L-cysteine => Pantetheine 4'-phosphate. (R)-4'-Phosphopantothenoyl-L-cysteine <=> Pantetheine 4'-phosphate + CO2 (R03269, EC 4.1.1.36). Catalysed by phosphopantothenoylcysteine decarboxylase / phosphopantothenate---cysteine ligase: dfp.
Step 4: Pantetheine 4'-phosphate <=> Dephospho-CoA. ATP + Pantetheine 4'-phosphate <=> Diphosphate + Dephospho-CoA (R03035, EC 2.7.7.3). Catalysed by pantetheine-phosphate adenylyltransferase: coaD (RALTA_A0312).
Step 5: Dephospho-CoA => CoA. ATP + Dephospho-CoA <=> ADP + CoA (R00130, EC 2.7.1.24). Catalysed by dephospho-CoA kinase: coaE (RALTA_A2713).

[Further reactions]
  3-Aminopropanal => beta-Alanine. 3-Aminopropanal + NAD+ + H2O <=> beta-Alanine + NADH + H+ (R00904, EC 1.2.1.3). Catalysed by aldehyde dehydrogenase (NAD+): aldH (RALTA_A0731), RALTA_B1334, RALTA_A1609.
  CoA + Apo-[acyl-carrier protein] => Acyl-carrier protein + Adenosine 3',5'-bisphosphate. CoA + Apo-[acyl-carrier protein] <=> Adenosine 3',5'-bisphosphate + Acyl-carrier protein (R01625, EC 2.7.8.7, 2.7.8.-). Catalysed by holo-[acyl-carrier protein] synthase: acpS (RALTA_A2052); 4'-phosphopantetheinyl transferase: RALTA_B0308, RALTA_B1238.
  Pyruvate => (S)-2-Acetolactate. (S)-2-Acetolactate + CO2 <=> 2 Pyruvate (R00226, EC 2.2.1.6). Catalysed by acetolactate synthase I/II/III large subunit: ilvG1 (RALTA_A1770), ilvI1 (RALTA_A1019), ilvI2 (pRALTA_0396), RALTA_B0384, ilvG2 (RALTA_A1425), RALTA_B0571; acetolactate synthase I/III small subunit: ilvH (RALTA_A1020).
  (S)-2-Acetolactate => (R)-2,3-Dihydroxy-3-methylbutanoate. (R)-2,3-Dihydroxy-3-methylbutanoate + NADP+ <=> (S)-2-Acetolactate + NADPH + H+ (R04439, EC 1.1.1.86). Catalysed by ketol-acid reductoisomerase: ilvC (RALTA_A1021).
  (R)-2,3-Dihydroxy-3-methylbutanoate => 3-Methyl-2-oxobutanoic acid. (R)-2,3-Dihydroxy-3-methylbutanoate <=> 3-Methyl-2-oxobutanoic acid + H2O (R04441, EC 4.2.1.9). Catalysed by dihydroxy-acid dehydratase: ilvD (RALTA_B0295), ilvD (RALTA_A2461).
  5,6-Dihydrouracil => 3-Ureidopropionate. 5,6-Dihydrouracil + H2O <=> 3-Ureidopropionate (R02269, EC 3.5.2.2). Catalysed by dihydropyrimidinase: hyuA (RALTA_A2550).
  3-Ureidopropionate => beta-Alanine. 3-Ureidopropionate + H2O <=> beta-Alanine + CO2 + Ammonia (R00905, EC 3.5.1.6). Catalysed by beta-ureidopropionase / N-carbamoyl-L-amino-acid hydrolase: RALTA_A1427, RALTA_B1312.
  Pantetheine => Pantetheine 4'-phosphate. ATP + Pantetheine <=> ADP + Pantetheine 4'-phosphate (R02971, EC 2.7.1.33). Catalysed by type III pantothenate kinase: RALTA_A0078.
  N-((R)-Pantothenoyl)-L-cysteine => (R)-4'-Phosphopantothenoyl-L-cysteine. ATP + N-((R)-Pantothenoyl)-L-cysteine <=> ADP + (R)-4'-Phosphopantothenoyl-L-cysteine (R04391, EC 2.7.1.33). Catalysed by type III pantothenate kinase: RALTA_A0078.

[Modules complete in this genome]
  Valine/isoleucine biosynthesis, pyruvate => valine / 2-oxobutanoate => isoleucine (M00019)
  Pantothenate biosynthesis, valine/L-aspartate => pantothenate (M00119)
  Coenzyme A biosynthesis, pantothenate => CoA (M00120)
